Pathway: Nonribosomal peptide structures - Campylobacter gracilis
KEGG pathway cgra01054
Organism: Campylobacter gracilis (Prokaryotes > Bacteria > Campylobacterota > Campylobacter)
Genes are placed on KEGG's reference pathway by orthology. The organism may not use every step.
Class: Metabolism > Metabolism of terpenoids and polyketides

## Genes
  CGRAC_1866: aspartate racemase [K01779; EC 5.1.1.13]
  CGRAC_1973: aspartate racemase [K01779; EC 5.1.1.13]
